Organism: Trifolium pratense
Source: MapMan bin assignment (PLAZA 5.0)

Genes assigned to this bin (1):
- TPR.G14414

MapMan bin: Photosynthesis > photophosphorylation > linear electron flow > ferredoxin-NADP reductase (FNR) activity > ferredoxin-NADP oxidoreductase
Identifier: 1.1.5.2.1
Parent bin: Photosynthesis > photophosphorylation > linear electron flow > ferredoxin-NADP reductase (FNR) activity
